Purine biosynthesis in Ichthyobacterium seriolicida JBKA-6

Genome GCF_002369955.1 (Bacteroidota); 15 of 20 orthologous groups present.

- PurF, Glutamine phosphoribosylpyrophosphate amidotransferase (COG0034; EC 2.4.2.14): JBKA6_RS01910 (WP_096685327.1, 631 aa)
  5-phospho-beta-D-ribosylamine + L-glutamate + diphosphate = 5-phospho-alpha-D-ribose 1-diphosphate + L-glutamine + H2O
- PurD, Phosphoribosylamine-glycine ligase (COG0151; EC 6.3.4.13): JBKA6_RS02790 (WP_172843099.1, 452 aa)
  5-phospho-beta-D-ribosylamine + glycine + ATP = N(1)-(5-phospho-beta-D-ribosyl)glycinamide + ADP + phosphate + H(+)
- PurN, Folate-dependent phosphoribosylglycinamide formyltransferase (COG0299; EC 2.1.2.2): JBKA6_RS02475 (WP_096685536.1, 191 aa)
  N(1)-(5-phospho-beta-D-ribosyl)glycinamide + (6R)-10-formyltetrahydrofolate = N(2)-formyl-N(1)-(5-phospho-beta-D-ribosyl)glycinamide + (6S)-5,6,7,8-tetrahydrofolate + H(+)
- PurL1, Phosphoribosylformylglycinamidine (FGAM) synthase, synthetase domain (COG0046; EC 6.3.5.3): JBKA6_RS01015 (WP_096684931.1, 1234 aa)
  N(2)-formyl-N(1)-(5-phospho-beta-D-ribosyl)glycinamide + L-glutamine + ATP + H2O = 2-formamido-N(1)-(5-O-phospho-beta-D-ribosyl)acetamidine + L-glutamate + ADP + phosphate + H(+)
- PurL2, Phosphoribosylformylglycinamidine (FGAM) synthase, glutamine amidotransferase domain (COG0047; EC 6.3.5.3): JBKA6_RS01015 (WP_096684931.1, 1234 aa)
  N(2)-formyl-N(1)-(5-phospho-beta-D-ribosyl)glycinamide + L-glutamine + ATP + H2O = 2-formamido-N(1)-(5-O-phospho-beta-D-ribosyl)acetamidine + L-glutamate + ADP + phosphate + H(+)
- PurM, Phosphoribosylaminoimidazole (AIR) synthetase (COG0150; EC 6.3.3.1): JBKA6_RS04420 (WP_096686244.1, 388 aa)
  2-formamido-N(1)-(5-O-phospho-beta-D-ribosyl)acetamidine + ATP = 5-amino-1-(5-phospho-beta-D-ribosyl)imidazole + ADP + phosphate + H(+)
- PurK, Phosphoribosylaminoimidazole carboxylase (NCAIR synthetase) (COG0026; EC 6.3.4.18): JBKA6_RS02345 (WP_096685481.1, 383 aa)
  5-amino-1-(5-phospho-beta-D-ribosyl)imidazole + hydrogencarbonate + ATP = 5-carboxyamino-1-(5-phospho-D-ribosyl)imidazole + ADP + phosphate + 2 H(+)
- PurE, Phosphoribosylcarboxyaminoimidazole (NCAIR) mutase (COG0041; EC 5.4.99.18): JBKA6_RS01380 (WP_172843124.1, 153 aa)
  5-carboxyamino-1-(5-phospho-D-ribosyl)imidazole + H(+) = 5-amino-1-(5-phospho-D-ribosyl)imidazole-4-carboxylate
- PurC, Phosphoribosylaminoimidazole-succinocarboxamide (SAICAR) synthase (COG0152; EC 6.3.2.6): JBKA6_RS01470 (WP_096685162.1, 317 aa)
  5-amino-1-(5-phospho-D-ribosyl)imidazole-4-carboxylate + L-aspartate + ATP = (2S)-2-[5-amino-1-(5-phospho-beta-D-ribosyl)imidazole-4-carboxamido]succinate + ADP + phosphate + 2 H(+)
- PurB, Adenylosuccinate lyase (COG0015; EC 4.3.2.2): JBKA6_RS01695 (WP_096685255.1, 447 aa)
  (1) N(6)-(1,2-dicarboxyethyl)-AMP = fumarate + AMP. (2) (2S)-2-[5-amino-1-(5-phospho-beta-D-ribosyl)imidazole-4-carboxamido]succinate = 5-amino-1-(5-phospho-beta-D-ribosyl)imidazole-4-carboxamide + fumarate
- PurH, Phosphoribosylaminoimidazolecarboxamide formyltransferase (AICAR transformylase) (COG0138; EC 2.1.2.3): JBKA6_RS00025 (WP_096684545.1, 508 aa)
  (6R)-10-formyltetrahydrofolate + 5-amino-1-(5-phospho-beta-D-ribosyl)imidazole-4-carboxamide = 5-formamido-1-(5-phospho-D-ribosyl)imidazole-4-carboxamide + (6S)-5,6,7,8-tetrahydrofolate
- PurA, Adenylosuccinate synthase (COG0104; EC 6.3.4.4): JBKA6_RS02635 (WP_096685594.1, 426 aa)
  IMP + L-aspartate + GTP = N(6)-(1,2-dicarboxyethyl)-AMP + GDP + phosphate + 2 H(+)
- GuaB, IMP dehydrogenase/GMP reductase (COG0516; EC 1.1.1.205): JBKA6_RS07135 (WP_096687420.1, 489 aa)
  IMP + NAD(+) + H2O = XMP + NADH + H(+)
- GuaA1, GMP synthase, glutamine amidotransferase domain (COG0518; EC 6.3.5.2): JBKA6_RS06125 (WP_096686865.1, 508 aa)
  XMP + L-glutamine + ATP + H2O = GMP + L-glutamate + AMP + diphosphate + 2 H(+)
- GuaA2, GMP synthase, PP-ATPase domain/subunit (COG0519; EC 6.3.5.2): JBKA6_RS06125 (WP_096686865.1, 508 aa)
  XMP + L-glutamine + ATP + H2O = GMP + L-glutamate + AMP + diphosphate + 2 H(+)
Not found in this genome: PurT (COG0027), PurU (COG0788), PurS (COG1828), PurP (COG1759), PurO (COG3363)
